D-mannose degradation

Organism: Quercus suber
Source: CorkoakCyc enzyme list, placed on PMN pathways by enzyme name (computationally predicted pathway/genome database)

Reaction steps:
1. an [HPr protein]-Nπ-phospho-L-histidine [in] + D-mannopyranose [out] => D-mannopyranose 6-phosphate [in] + an [HPr]-L-histidine [in] (EC 2.7.1.191; TRANS-RXN-165; location: inner membrane (sensu Gram-negative Bacteria))
   no enzyme is linked to this step in the database
2. D-mannopyranose 6-phosphate <=> β-D-fructofuranose 6-phosphate (EC 5.3.1.8; MANNPISOM-RXN)
   enzyme: mannose-6-phosphate isomerase, encoded by LOC112019041, LOC111992914, LOC112009623, LOC111999536, LOC111999575, LOC112039961

Genes (6): LOC112019041, LOC111992914, LOC112009623, LOC111999536, LOC111999575, LOC112039961

Identifier: MANNCAT-PWY
Pathway class: D-Mannose-Degradation
Linked pathways: β-D-fructofuranose 6-phosphate -> glycolysis II (from fructose 6-phosphate)
Evidence in the reference record: experimental

Summary (from the reference record of this pathway):
Note: The existence of this pathway has been computationally predicted in more than one plant species. The set of predicted target species can be identified by clicking on the computer icon in the upper right corner of the pathway page and reading the CURATOR11 references. Preliminary reviews by PMN curators, based on various criteria, indicate that the pathway might be relevant in the predicted target species. Nevertheless, experimental evidence to support the existence of this pathway in these species was not found through a literature scan. General Information: There is no convincing evidence for the occurence of free mannose in plants other than during the breakdown of reserve mannans of seeds and the storage mannans of certain vegetative organs. Release of free mannose from storage polymers requires the cooperative activity of α-glycosidases, β-mannanases and β-mannosidases (for review, see ). Nevertheless, D-mannose is a common constituent of carbohydrates and glycoproteins in the cell wall. Following a study of two hexokinases (HKs) in spinach (hexokinases I and II), which were shown to have very low apparent Km values for mannose and high mannokinase activity, it was postulated that those enzymes might contribute to an apparent lack of free mannose in green leaves. In general, mannose is transported into the cell and phosphorylated by HK with an efficiency comparable to glucose. However, the metabolism of α-D-mannose 6-phosphate by either hexose phosphate isomerase (as depicted in this pathway; EC 5.3.1.8) or hexose-6-phosphate dehydrogenase is inefficient (for review, see [PMID 7827498]).
